Organism: Salimicrobium jeotgali MJ3, genome GCF_001685435.2 (Bacilli); 1 of 2 orthologous groups of one pathway present.

- AsnB, Asparagine synthetase B (glutamine-hydrolyzing) (COG0367; EC 6.3.5.4): AAV35_RS02680 (WP_008590750.1, 634 aa), AAV35_RS04410 (WP_008590888.1, 581 aa)
  L-aspartate + L-glutamine + ATP + H2O = L-asparagine + L-glutamate + AMP + diphosphate + H(+)
Not found in this genome: AsnA (COG2502)

Pathway or system: Asparagine biosynthesis.
